EMBL GEMs Streptomyces megasporus NRRL B 16372: genome-scale metabolic model of Streptomyces megasporus NRRL B 16372
Built automatically with CarveMe from the RefSeq genome (Machado et al. 2018, PMID 30192979).

The model has 1656 reactions, 1169 metabolites and 890 genes. Metabolites by compartment: cytosol 802, periplasm 190, extracellular space 177.
The model file names no subsystems; reactions are grouped by the subsystem or pathway that their identifiers have in BiGG, VMH, KEGG or MetaCyc, so a group may be only a fragment of its pathway.

Subsystems (reactions, genes):
- Exchange and demand reactions: 177, 0
- Transport, Inner Membrane: 126, 56
- Cofactor and Prosthetic Group Biosynthesis: 126, 114
- Cell Envelope Biosynthesis: 97, 46
- Glycerophospholipid metabolism: 90, 19
- Alternate Carbon Metabolism: 85, 102
- Nucleotide Salvage Pathway: 85, 56
- Transport: 81, 69
- Transport, Outer Membrane Porin: 76, 2
- Membrane Lipid Metabolism: 52, 33
- Arginine and proline metabolism: 39, 41
- Transport, extracellular: 34, 30
- Inorganic Ion Transport and Metabolism: 32, 19
- Murein Recycling: 24, 13
- Valine, leucine, and isoleucine metabolism: 21, 17
- Purine and Pyrimidine Biosynthesis: 21, 25
- Methionine Metabolism: 20, 14
- Tyrosine, Tryptophan, and Phenylalanine Metabolism: 19, 24
- Oxidative Phosphorylation: 19, 26
- Transport, Outer Membrane: 18, 2
- Glycolysis / Gluconeogenesis: 18, 33
- Reactions with no subsystem: 18, 13
- Histidine metabolism: 16, 17
- Carbohydrates and related molecules: 14, 9
- Threonine and Lysine Metabolism: 13, 21
- Folate Metabolism: 13, 11
- Fatty Acid Metabolism: 12, 7
- Citric Acid Cycle: 11, 16
- Vitamins and Cofactor Biosynthesis: 10, 8
- Membrane Metabolism: 10, 2
- Pentose phosphate pathway: 10, 11
- Murein Biosynthesis: 10, 5
- Pyruvate metabolism: 9, 11
- Cysteine Metabolism: 9, 15
- Glycine and Serine Metabolism: 9, 13
- Amino acids and related molecules: 8, 8
- Sulfur metabolism: 7, 4
- Anaplerotic Reactions: 7, 7
- 4 hydroxyphenylacetate catabolism: 6, 4
- Tyrosine metabolism: 6, 5
- PHAs Metabolism: 6, 1
- Lipids: 6, 6
- Alanine and Aspartate Metabolism: 6, 10
- Lysine metabolism: 6, 5
- Fatty acid activation: 6, 5
- Central Metabolism: 6, 10
- Xylan Metabolism: 6, 3
- Nitrogen metabolism: 6, 5
- Aromatic Compounds Degradation, B Ketoadipate pathway: 5, 2
- Methylglyoxal Metabolism: 5, 9
- Pyrimidine metabolism: 5, 4
- TCA cycle: 4, 4
- Redox Metabolism: 4, 5
- Polyprenyl Metabolism: 4, 1
- Valine, leucine and isoleucine degradation: 4, 3
- Fructose and mannose metabolism: 4, 7
- Galactose metabolism: 4, 2
- Glutamate metabolism: 4, 9
- Glyoxylate Metabolism: 4, 3
- Fatty Acid Degradation: 3, 6
- Propanoate metabolism: 3, 7
- Nucleotide Metabolism: 3, 3
- Amino Acid Metabolism: 3, 4
- Glycerolipid metabolism: 3, 5
- Membrane bioenergetics: 3, 3
- Phosphate and sulfur: 3, 1
- Glyoxylate and dicarboxylate metabolism: 3, 4
- Glycine, serine, alanine, and threonine metabolism: 3, 4
- Fatty acid synthesis: 3, 2
- Mannan Metabolism: 3, 1
- Nucleotides: 2, 3
- Purine synthesis: 2, 1
- Coenzymes and prosthetic groups: 2, 2
- Glycine, serine and threonine metabolism: 2, 2
- Starch and sucrose metabolism: 2, 4
- Butanoate metabolism: 2, 4
- Aromatic Compound degradation: 2, 2
- Riboflavin metabolism: 2, 2
- Glucan Metabolism: 2, 3
- Channel-type facilitator: 2, 5
- Laminarine Metabolism: 2, 3
- Sugar Metabolism: 2, 2
- Biomass and maintenance functions: 2, 3
- Gluconeogenesis: 2, 4
- Respiration: 2, 2
- Benzoate degradation: 1, 1
- Urea cycle and metabolism of amino groups: 1, 1
- Aminosugars metabolism: 1, 1
- IMP Biosynthesis: 1, 3
- Ubiquinone Biosynthesis: 1, 1
- Other Amino Acid Metabolism: 1, 2
- Folate biosynthesis: 1, 0
- UTP/CTP de novo Synthesis: 1, 1
- Methane metabolism: 1, 2
- Wood Ljungadhl Pathway: 1, 1
- Iron uptake and metabolism: 1, 0
- Respiratory chain: 1, 2
- One carbon pool by folate: 1, 1
- Putative Transporters: 1, 0
- Calvin cycle/Pentose phosphate pathway: 1, 1
- Terpenoid backbone biosynthesis: 1, 1
- Energy Metabolism: 1, 2
- Fatty acid elongation: 1, 2
- Photosynthesis: 1, 1
- Inositol phosphate metabolism: 1, 2
- 1 2 Propanediol Catabolism: 1, 0
- Inositol Metabolism: 1, 1
- Nicotinate and nicotinamide metabolism: 1, 1
- Purine metabolism: 1, 1
- Other: 1, 0
- Nitrite metabolism: 1, 1
- Aromatic Acid Breakdown: 1, 1
- CoA Biosynthesis: 1, 1
- Vitamin B6 metabolism: 1, 2
- Pyridoxine Metabolism: 1, 2
- Raffinose Metabolism: 1, 1
- Alternate Carbon source: 1, 1
- Secondary transporters: 1, 0
- Cofactor Metabolism: 1, 1
- Glycogen and sucrose metabolism: 1, 0
- Oxidoreduction of electron transfer metabolites: 1, 1
- Cofactor and Prosthetic Group Metabolism: 1, 3
- ATP-driven transport: 1, 5
- Thiamine metabolism: 1, 0
- Tryptophan metabolism: 1, 4

Biomass reaction Biomass reaction: 0.000215957 10-Formyltetrahydrofolate + 0.497466 L-Alanine + 0.000215957 S-Adenosyl-L-methionine + 0.286451 L-Arginine + 0.233442 L-Asparagine + 0.233442 L-Aspartate + 52.4155 ATP + 0.00504062 Calcium + 0.00504062 Chloride + 0.000557809 Coenzyme A + 9.68419e-05 Co2+ + 0.129292 CTP + 0.000686609 Cu2+ + 0.0886878 L-Cysteine + 0.0253397 DATP + 0.0261638 DCTP + 0.0261638 DGTP + 0.0253397 DTTP + 0.000215957 Flavin adenine dinucleotide oxidized + 0.00650293 Fe2+ + 0.00756142 Fe3+ + 0.254849 L-Glutamine + 0.254849 L-Glutamate + 0.59329 Glycine + 0.208303 GTP + 47.0666 H2O + 0.0917461 L-Histidine + 0.281354 L-Isoleucine + 0.189029 Potassium + 0.436303 L-Leucine + 0.332324 L-Lysine + 0.148832 L-Methionine + 0.00840103 Magnesium + 0.000215957 5,10-Methylenetetrahydrofolate + 0.000669178 Mn2+ + 9.68419e-05 Menaquinol 8 + 0.00177318 Nicotinamide adenine dinucleotide + 0.000432883 Nicotinamide adenine dinucleotide phosphate + 0.179414 L-Phenylalanine + 0.214074 L-Proline + 0.000215957 Pyridoxal 5'-phosphate + 0.000215957 Riboflavin + 0.208977 L-Serine + 0.004201 Sulfate + 0.000215957 5,6,7,8-Tetrahydrofolate + 0.000215957 Thiamine diphosphate + 0.245675 L-Threonine + 0.0550478 L-Tryptophan + 0.133541 L-Tyrosine + 0.0968419 Undecaprenyl-diphospho-N-acetylmuramoyl-(N-acetylglucosamine)-L-ala-D-glu-meso-2,6-diaminopimeloyl-D-ala-D-ala + 0.139553 UTP + 0.409798 L-Valine + 0.000330231 Zinc => 52.2462 ADP + 52.2462 H+ + 52.242 Phosphate + 0.749462 Diphosphate